# Bacillus velezensis SRCM102752

Carbohydrate-active enzymes of this genome, by CAZy family (locus or protein name [GenBank protein]).
Taxonomy ID: 492670
Lineage: cellular organisms; Bacteria; Bacillati; Bacillota; Bacilli; Caryophanales; Bacillaceae; Bacillus; Bacillus subtilis group; Bacillus amyloliquefaciens group
Glycoside Hydrolases (GH) in 41 proteins; GlycosylTransferases (GT) in 42 proteins; Polysaccharide Lyases (PL) in 3 proteins; Carbohydrate Esterases (CE) in 8 proteins; Auxiliary Activitys (AA) in 1 proteins; Carbohydrate-Binding Modules (CBM) in 17 proteins

GH1 (5): DBK22_01159 (BglA) [QHM79321.1]; DBK22_00358 (LacG) [QHM78521.1]; DBK22_02812 (GmuD) [QHM80944.1]; DBK22_03416 (BglC) [QHM81500.1]; DBK22_02869 (BglH) [QHM81001.1]
GH3 (1): DBK22_03266 (NagZ) [QHM81355.1]
GH4 (3): DBK22_01943 (MelA) [QHM80102.1]; DBK22_02798 (LicH) [QHM80930.1]; DBK22_03902 (GlvA) [QHM81972.1]
GH5+CBM3 (1): DBK22_00969 (EglS) [QHM79132.1]
GH11 (1): DBK22_02607 (XynA) [QHM80739.1]
GH13 (3): DBK22_02054 (MalL) [QHM80188.1]; DBK22_03863 (TreA) [QHM81933.1]; DBK22_03367 (YcdG) [QHM81451.1]
GH13+CBM26 (1): DBK22_03385 (AmyE) [QHM81469.1]
GH16 (1): DBK22_02842 (BglS) [QHM80974.1]
GH23 (2): DBK22_00292 (SlT) [QHM78456.1]; DBK22_01108 [QHM79270.1]
GH26 (1): DBK22_02815 (GmuG) [QHM80947.1]
GH30 (2): DBK22_01158 (Xync_2) [QHM79320.1]; DBK22_00973 (Xync_1) [QHM79136.1]
GH32 (3): DBK22_03011 (LevB) [QHM81139.1]; DBK22_02413 (SacA) [QHM80545.1]; DBK22_02753 (ScrB) [QHM80885.1]
GH43 (2): DBK22_01812 (AbnA) [QHM79971.1]; DBK22_02873 (Abn2) [QHM81005.1]
GH43+CBM6 (1): DBK22_00974 (XynD) [QHM79137.1]
GH43+CBM91 (1): DBK22_00890 (XynB) [QHM79053.1]
GH46 (1): DBK22_02197 (CsN) [QHM80331.1]
GH51 (2): DBK22_01782 (Abf2) [QHM79941.1]; DBK22_01803 (AbfA) [QHM79962.1]
GH53 (1): DBK22_00352 (GanB) [QHM78515.1]
GH68 (1): DBK22_03010 (SacB) [QHM81138.1]
GH73 (3): DBK22_01021 (Lytg_1) [QHM79184.1]; DBK22_02037 (Lytg_2) [QHM80172.1]; DBK22_02523 (LytD) [QHM80655.1]
GH126 (1): DBK22_03511 [QHM81595.1]
GH171 (1): DBK22_03265 [QHM81354.1]
GHnc (1): DBK22_03905 (Alge5) [QHM81975.1]
GT1 (3): DBK22_01139 (Oled_2) [QHM79301.1]; DBK22_00370 (Oled_1) [QHM78533.1]; DBK22_03655 (TylcV) [QHM81732.1]
GT2 (15): DBK22_01183 (Spsa_1) [QHM79345.1]; DBK22_00467 (Suns_1) [QHM78630.1]; DBK22_00440 [QHM78603.1]; DBK22_02385 (Epsj_1) [QHM80518.1]; DBK22_03314 (Epsh_2) [QHM81398.1]; DBK22_02390 (EpsE) [QHM80523.1]; DBK22_02747 (Epsj_2) [QHM80879.1]; DBK22_03820 (Suns_2) [QHM81890.1]; DBK22_02741 (Spsa_2) [QHM80873.1]; DBK22_02528 (WbbL) [QHM80660.1]; DBK22_03813 (HyaD) [QHM81883.1]; DBK22_03934 (CsbB) [QHM82004.1]; DBK22_02503 (TuaG) [QHM80635.1]; DBK22_02387 (Epsh_1) [QHM80520.1]; DBK22_03514 (IcaA) [QHM81598.1]
GT4 (8): DBK22_01283 (Bsha_1) [QHM79445.1]; DBK22_02996 (Bsha_2) [QHM81124.1]; DBK22_02389 (Epsf_2) [QHM80522.1]; DBK22_02502 (TuaH) [QHM80634.1]; DBK22_02999 (MshA) [QHM81127.1]; DBK22_02519 (TagE) [QHM80651.1]; DBK22_02507 (TuaC) [QHM80639.1]; DBK22_02391 (EpsD) [QHM80524.1]
GT8 (1): DBK22_02789 (GspA) [QHM80921.1]
GT26 (1): DBK22_02521 (TagA) [QHM80653.1]
GT28 (2): DBK22_01226 (UgtP) [QHM79388.1]; DBK22_00664 (Murg_1) [QHM78827.1]
GT51 (4): DBK22_01269 (PonA) [QHM79431.1]; DBK22_02078 (PbpD) [QHM80212.1]; DBK22_00165 (PbpF) [QHM78329.1]; DBK22_02693 (PbpG) [QHM80825.1]
GT119 (4): DBK22_02760 (RodA) [QHM80892.1]; DBK22_00663 (Ftsw_2) [QHM78826.1]; DBK22_02598 (Ftsw_3) [QHM80730.1]; DBK22_00626 (Ftsw_1) [QHM78789.1]
GT122 (1): DBK22_02388 (EpsG) [QHM80521.1]
GTnc (3): DBK22_02735 (Murg_2) [QHM80867.1]; DBK22_03814 [QHM81884.1]; DBK22_03812 [QHM81882.1]
PL1 (2): DBK22_03831 (PeL) [QHM81901.1]; DBK22_02866 (PelB) [QHM80998.1]
PL9 (1): DBK22_02472 [QHM80604.1]
CE4 (5): DBK22_01624 (Pdac_1) [QHM79785.1]; DBK22_00809 (Pdaa_1) [QHM78972.1]; DBK22_00119 (Pgda_1) [QHM78283.1]; DBK22_03242 (Pgda_2) [QHM81342.1]; DBK22_03886 (Pdaa_2) [QHM81956.1]
CE7 (1): DBK22_03399 (CaH) [QHM81483.1]
CE9 (1): DBK22_02451 (NagA) [QHM80583.1]
CE14 (1): DBK22_01284 (Bshb1_1) [QHM79446.1]
AA10 (1): DBK22_00915 (GbpA) [QHM79078.1]
CBM50 (7): DBK22_01338 (EbpS) [QHM79500.1]; DBK22_01742 (SpoviD) [QHM79903.1]; DBK22_00550 (Ykud_1) [QHM78713.1]; DBK22_01714 (SafA) [QHM79875.1]; DBK22_00419 [QHM78582.1]; DBK22_00432 (Xlya_1) [QHM78595.1]; DBK22_00393 (CwlA) [QHM78556.1]
CBM50+CBM50 (2): DBK22_00098 (LytE) [QHM78262.1]; DBK22_01114 (Yoch_1) [QHM79276.1]
CBM50+CBM50+CBM50+CBM50 (1): DBK22_01138 (CwlS) [QHM79300.1]
CBM50+CBM50+CBM50+CBM50+CBM50 (1): DBK22_00093 (LytF) [QHM78257.1]
CBM50+CBM50+GH18 (2): DBK22_00477 (YdhD) [QHM78640.1]; DBK22_03079 (YaaH) [QHM81201.1]